Organism: Sus scrofa
Source: Rat Genome Database Pathway Ontology annotations
Evidence codes: ISO sequence orthology

Genes annotated directly (15):
- LOC102159422: ISO PMID:25305573
- MTX1 (metaxin 1): ISO PMID:25305573
- MTX2 (metaxin 2): ISO PMID:25305573
- SAMM50 (SAMM50 sorting and assembly machinery component): ISO PMID:25305573
- TIMM13 (translocase of inner mitochondrial membrane 13): ISO PMID:25305573
- TIMM8A (translocase of inner mitochondrial membrane 8A): ISO PMID:25305573
- TIMM8B (translocase of inner mitochondrial membrane 8 homolog B): ISO PMID:25305573
- TIMM9 (translocase of inner mitochondrial membrane 9): ISO PMID:25305573
- TOMM20 (translocase of outer mitochondrial membrane 20): ISO PMID:25305573
- TOMM22 (translocase of outer mitochondrial membrane 22): ISO PMID:25305573
- TOMM40 (translocase of outer mitochondrial membrane 40): ISO PMID:25305573
- TOMM5 (translocase of outer mitochondrial membrane 5): ISO PMID:25305573
- TOMM6 (translocase of outer mitochondrial membrane 6): ISO PMID:25305573
- TOMM7 (translocase of outer mitochondrial membrane 7): ISO PMID:25305573
- TOMM70 (translocase of outer mitochondrial membrane 70): ISO PMID:25305573

Pathway: beta-barrel pathway of mitochondrial protein import
The mitochondrial protein import thereby beta-barrel proteins of the outer mitochondrial membrane are sorted and assembled.
Identifier: PW:0002140
Parent terms: is a mitochondrial protein import pathway
